Organism: Christiangramia fulva. Proteins placed by automatic annotation (unreviewed entries).

Sub-pathway: L-valine from pyruvate
Step 1 of 4: acetolactate synthase (EC 2.2.1.6). Genes: ilvN (C7S20_17855, A0A2R3Z9L8), ilvB (C7S20_17860, A0A2R3ZBF7)
  2 pyruvate + H(+) = (2S)-2-acetolactate + CO2 [RHEA:25249]
Step 2 of 4: ketol-acid reductoisomerase (NADP(+)) (EC 1.1.1.86); ketol-acid reductoisomerase [NAD(P)(+)] (EC 1.1.1.383). Genes: ilvC (C7S20_17850, A0A2R3Z9J6)
  (2R)-2,3-dihydroxy-3-methylbutanoate + NADP(+) = (2S)-2-acetolactate + NADPH + H(+) [RHEA:22068]
  (2R,3R)-2,3-dihydroxy-3-methylpentanoate + NADP(+) = (S)-2-ethyl-2-hydroxy-3-oxobutanoate + NADPH + H(+) [RHEA:13493]
Step 3 of 4: dihydroxy-acid dehydratase (EC 4.2.1.9). Genes: ilvD (C7S20_17865, A0A2R3Z9N3)
  (2R,3R)-2,3-dihydroxy-3-methylpentanoate = (S)-3-methyl-2-oxopentanoate + H2O [RHEA:27694]
  (2R)-2,3-dihydroxy-3-methylbutanoate = 3-methyl-2-oxobutanoate + H2O [RHEA:24809]
Step 4 of 4: branched-chain-amino-acid transaminase (EC 2.6.1.42). Genes: C7S20_10770 (A0A2R3Z618)
  L-valine + 2-oxoglutarate = 3-methyl-2-oxobutanoate + L-glutamate [RHEA:24813]
  L-leucine + 2-oxoglutarate = 4-methyl-2-oxopentanoate + L-glutamate [RHEA:18321]
  L-isoleucine + 2-oxoglutarate = (S)-3-methyl-2-oxopentanoate + L-glutamate [RHEA:24801]

Pathway: L-valine biosynthesis (amino-acid biosynthesis) in Christiangramia fulva.
